Response to heavy metals

Organism: Lupinus angustifolius
Source: Plant Reactome R-LAN-9618278; GO: response to abiotic stimulus (GO:0009628)

Inferred computationally, by protein orthology, from the curated rice pathway; names of forms and residue numbers follow that pathway's proteins.

Parent pathway: Responses to stimuli: abiotic stimuli and stresses
Contains the pathways:
- Arsenic uptake and detoxification
- Response to Aluminum stress

Participating genes (sub-pathways included) (27): LOC109325897, LOC109328224, LOC109329768, LOC109330135, LOC109333944, LOC109334257, LOC109335145, LOC109337907, LOC109338181, LOC109338751, LOC109342236, LOC109344649, LOC109345237, LOC109346744, LOC109347948, LOC109347949, LOC109347950, LOC109349674, LOC109350180, LOC109351653, LOC109352706, LOC109355327, LOC109357064, LOC109361888, LOC109363078, TanjilG_05916, TanjilG_29757